MapMan bin: RNA processing > ribonuclease activities > RNA-dependent RNase P complex > component RPP30/POP2
Species: Marchantia polymorpha
Database: MapMan bin assignment (PLAZA 5.0)
Identifier: 16.6.3.2
Parent bin: RNA processing > ribonuclease activities > RNA-dependent RNase P complex

Genes assigned to this bin (1):
- Mapoly0041s0094
